# Protein biosynthesis > mRNA quality control > NGD No-Go Decay > peptidyl-tRNA hydrolase (VMS1)

Organism: Prasinoderma coloniale
Source: MapMan bin assignment (PLAZA 5.0)

Genes assigned to this bin (1):
- PRCOL_00005597

Identifier: 17.3.3.3
Parent bin: Protein biosynthesis > mRNA quality control > NGD No-Go Decay
